Tetrahydrofolate biosynthesis in Rhodococcus wratislaviensis NBRC 100605

Class: Cofactor biosynthesis. Proteins placed by automatic annotation (unreviewed entries).

Sub-pathway: 2-amino-4-hydroxy-6-hydroxymethyl-7,8-dihydropteridine diphosphate from 7,8-dihydroneopterin triphosphate
Step 3 of 4: dihydroneopterin aldolase (EC 4.1.2.25); 7,8-dihydroneopterin oxygenase (EC 1.13.11.81). Genes: folB (RW1_093_04050, X0Q1J6)
  7,8-dihydroneopterin = 6-hydroxymethyl-7,8-dihydropterin + glycolaldehyde [RHEA:10540]
  7,8-dihydroneopterin + O2 = 7,8-dihydroxanthopterin + glycolaldehyde + formate + H(+) [RHEA:45332]
Step 4 of 4: 2-amino-4-hydroxy-6-hydroxymethyldihydropteridine diphosphokinase (EC 2.7.6.3). Genes: folK (RW1_093_04040, X0QE97)
  6-hydroxymethyl-7,8-dihydropterin + ATP = (7,8-dihydropterin-6-yl)methyl diphosphate + AMP + H(+) [RHEA:11412]

Sub-pathway: 7,8-dihydrofolate from 2-amino-4-hydroxy-6-hydroxymethyl-7,8-dihydropteridine diphosphate and 4-aminobenzoate
Step 1 of 2: dihydropteroate synthase (EC 2.5.1.15). Genes: folP (RW1_004_00260, X0PWL8), folP (RW1_093_04060, X0Q1C8)
  (7,8-dihydropterin-6-yl)methyl diphosphate + 4-aminobenzoate = 7,8-dihydropteroate + diphosphate [RHEA:19949]

Sub-pathway: 5,6,7,8-tetrahydrofolate from 7,8-dihydrofolate
Step 1 of 1: dihydrofolate reductase (EC 1.5.1.3). Genes: folA (RW1_015_00430, X0PPS8)
  (6S)-5,6,7,8-tetrahydrofolate + NADP(+) = 7,8-dihydrofolate + NADPH + H(+) [RHEA:15009]

Not placed at a step:
Other members. Genes: RW1_096_00100 (X0RI84)
